MapMan bin: Protein modification > cysteine disulfide formation > endoplasmic reticulum
Species: Beta vulgaris subsp. vulgaris
Database: MapMan bin assignment (MapMan store resource 534)
Identifier: 18.12.1
Parent bin: Protein modification > cysteine disulfide formation
Child terms with annotated genes: Protein modification > cysteine disulfide formation > endoplasmic reticulum > thiol-disulfide oxidoreductase (ERO) (2); Protein modification > cysteine disulfide formation > endoplasmic reticulum > protein disulfide isomerase (PDI-M) (1); Protein modification > cysteine disulfide formation > endoplasmic reticulum > protein disulfide isomerase (PDI-B) (1); Protein modification > cysteine disulfide formation > endoplasmic reticulum > protein disulfide isomerase (PDI-L) (6); Protein modification > cysteine disulfide formation > endoplasmic reticulum > protein disulfide isomerase (PDI-A) (2); Protein modification > cysteine disulfide formation > endoplasmic reticulum > protein disulfide isomerase (PDI-S) (1)

Protein modification > cysteine disulfide formation > endoplasmic reticulum > thiol-disulfide oxidoreductase (ERO) (2):
bv3_056290_kumd, bv4_095870_xpij

Protein modification > cysteine disulfide formation > endoplasmic reticulum > protein disulfide isomerase (PDI-M) (1):
bv9_204360_saom

Protein modification > cysteine disulfide formation > endoplasmic reticulum > protein disulfide isomerase (PDI-B) (1):
- bv1_001150_ofhp

Protein modification > cysteine disulfide formation > endoplasmic reticulum > protein disulfide isomerase (PDI-L) (6):
bv4_078270_wzco, bv4_078260_xqzy, bv1_007430_noww, bv3_070560_mixs, bv9_220920_hrmx, bv9_207980_cmxr

Protein modification > cysteine disulfide formation > endoplasmic reticulum > protein disulfide isomerase (PDI-A) (2):
bv9_208280_fomf bv4_076690_reof

Protein modification > cysteine disulfide formation > endoplasmic reticulum > protein disulfide isomerase (PDI-S) (1):
bv4_076690_reof
